Pathway: Biosynthesis of siderophore group nonribosomal peptides - Pseudomonas donghuensis
KEGG pathway pdw01053
Organism: Pseudomonas donghuensis (Prokaryotes > Bacteria > other Gammaproteobacteria > Pseudomonas)
The steps and any description are KEGG's general ones. This genome's genes are matched to them by orthology.
Class: Metabolism > Metabolism of terpenoids and polyketides

## Reactions
2,3-Dihydroxybenzoate => Enterochelin. 6 ATP + 3 2,3-Dihydroxybenzoate + 3 L-Serine <=> Enterochelin + 6 AMP + 6 Diphosphate (R07644, EC 6.3.2.14). Catalysed by enterobactin synthetase component D / holo-[acyl-carrier protein] synthase: BV82_4323.
Isochorismate => Salicylate. Isochorismate <=> Salicylate + Pyruvate (R06602, EC 4.2.99.21). Catalysed by isochorismate pyruvate lyase: BV82_3498.
